# Vesicle trafficking > post-Golgi trafficking > clathrin coated vesicle (CCV) machinery > AP-4 vacuole cargo adaptor complex > large subunit beta (AP4B)

Organism: Elaeis guineensis
Source: MapMan bin assignment (PLAZA 5.0)

Genes assigned to this bin (1):
- p5.00_sc00018_p0035

Identifier: 22.3.1.5.2
Parent bin: Vesicle trafficking > post-Golgi trafficking > clathrin coated vesicle (CCV) machinery > AP-4 vacuole cargo adaptor complex
